Fatty Acid Degradation in Ralstonia solanacearum GMI1000
Subsystem of EMBL GEMs Ralstonia solanacearum GMI1000, a genome-scale metabolic model of Ralstonia solanacearum GMI1000. It holds 3 reactions and 7 genes.
The model file names no subsystems; reactions are grouped by the subsystem or pathway that their identifiers have in BiGG, VMH, KEGG or MetaCyc, so a group may be only a fragment of its pathway.

- Crotonoyl-CoA + H+ + NADH -> Butanoyl-CoA + NAD+ in the cytosol. Acyl-CoA dehydrogenase (butanoyl-CoA) (EC 1.3.99.2), encoded by WP_011003357.1 or WP_011003985.1.
- H+ + Trans-Hex-2-enoyl-CoA + NADH -> Hexanoyl-CoA (n-C6:0CoA) + NAD+ in the cytosol. Acyl-CoA dehydrogenase (hexanoyl-CoA) (EC 1.3.1.44), encoded by WP_011000496.1 or WP_011003357.1 or WP_011003985.1.
- ATP + CoA + Tetradecanoate (n-C14:0) -> AMP + Diphosphate + Tetradecanoyl-CoA (n-C14:0CoA) in the cytosol. Fatty acid  CoA ligase  tetradecanoate, encoded by WP_011000403.1 or WP_011000734.1 or WP_011003679.1 or WP_011004085.1.